# Snx30
Organism: Rattus norvegicus (translated from human by orthology)
Evidence: text mining, prediction, high-throughput screens or automatic expansion of pathway diagrams; not curated as such by hand
Identifier: A0A0G2JUF2

Text-mined or predicted regulation:
1. Transcription factors without a cited paper, each regulates transcription of Snx30: A0A0G2JXN7, A0A8I6AKC1, A6IHA5, A6JL60, A6K4S7, Bhlhe40, Erg, Pgr, Spi1, Tcf3, Terf2 [ReMap, DoRothEA confidence D]; A0A8I5ZMQ8, E2f4, Egr1, Esr1, Ets1, Foxa1, Gata3, Hnf4a, Mitf, Tfap2c, Zfp263 [PAZAR, DoRothEA confidence D]